3,4-dihydroxybenzoate biosynthesis in Trichoderma parareesei

Class: Aromatic compound metabolism. Proteins placed by automatic annotation (unreviewed entries).

Sub-pathway: 3,4-dihydroxybenzoate from 3-dehydroquinate
Step 1 of 2: 3-dehydroquinate dehydratase (EC 4.2.1.10). Genes: qutE (A9Z42_0057470, A0A2H2ZD95)
  3-dehydroquinate = 3-dehydroshikimate + H2O [RHEA:21096]
